Organism: Limimaricola pyoseonensis. Proteins placed by automatic annotation (unreviewed entries).

Member: glycine hydroxymethyltransferase (EC 2.1.2.1); D-alanine 2-hydroxymethyltransferase (EC 2.1.2.7). Genes: glyA (SAMN04488567_2819, A0A1G7GBA4)
  (6R)-5,10-methylene-5,6,7,8-tetrahydrofolate + glycine + H2O = (6S)-5,6,7,8-tetrahydrofolate + L-serine [RHEA:15481]
  (6R)-5,10-methylene-5,6,7,8-tetrahydrofolate + D-alanine + H2O = 2-methylserine + (6S)-5,6,7,8-tetrahydrofolate [RHEA:10064]
Member: methylenetetrahydrofolate reductase (NADH) (EC 1.5.1.54); methylenetetrahydrofolate reductase [NAD(P)H] (EC 1.5.1.20). Genes: SAMN04488567_1628 (A0A1G7CSI4)
  (6S)-5-methyl-5,6,7,8-tetrahydrofolate + NAD(+) = (6R)-5,10-methylene-5,6,7,8-tetrahydrofolate + NADH + H(+) [RHEA:19821]
Member: formate--tetrahydrofolate ligase (EC 6.3.4.3). Genes: fhs (SAMN04488567_1850, A0A1G7DAE4)
  (6S)-5,6,7,8-tetrahydrofolate + formate + ATP = (6R)-10-formyltetrahydrofolate + ADP + phosphate [RHEA:20221]
Member: methylenetetrahydrofolate dehydrogenase (NADP(+)) (EC 1.5.1.5); methenyltetrahydrofolate cyclohydrolase (EC 3.5.4.9). Genes: folD (SAMN04488567_1852, A0A1G7DC66)
  (6R)-5,10-methylene-5,6,7,8-tetrahydrofolate + NADP(+) = (6R)-5,10-methenyltetrahydrofolate + NADPH [RHEA:22812]
  (6R)-5,10-methenyltetrahydrofolate + H2O = (6R)-10-formyltetrahydrofolate + H(+) [RHEA:23700]

Pathway: tetrahydrofolate interconversion (one-carbon metabolism) in Limimaricola pyoseonensis.
